Peptidyl-diphthamide biosynthesis in Drosophila yakuba

Class: Protein modification. Proteins placed by automatic annotation (unreviewed entries).

Member: diphthine--ammonia ligase (EC 6.3.1.14). Genes: Dyak\GE17596 (Dyak_GE17596, B4Q1J2)
  diphthine-[translation elongation factor 2] + NH4(+) + ATP = diphthamide-[translation elongation factor 2] + AMP + diphosphate + H(+) [RHEA:19753]
Member: 2-(3-amino-3-carboxypropyl)histidine synthase (EC 2.5.1.108). Genes: Dyak\GE20188 (Dyak_GE20188, B4PFM8)
  L-histidyl-[translation elongation factor 2] + S-adenosyl-L-methionine = 2-[(3S)-amino-3-carboxypropyl]-L-histidyl-[translation elongation factor 2] + S-methyl-5'-thioadenosine + H(+) [RHEA:36783]
Member: diphthine methyl ester synthase (EC 2.1.1.314). Genes: Dyak\Dph5 (Dyak_GE24024, B4PMB9), Q6XIK1
  2-[(3S)-amino-3-carboxypropyl]-L-histidyl-[translation elongation factor 2] + 4 S-adenosyl-L-methionine = diphthine methyl ester-[translation elongation factor 2] + 4 S-adenosyl-L-homocysteine + 3 H(+) [RHEA:42652]
Other members. Genes: Dyak\GE26423 (Dyak_GE26423, B4PSN3)
